A KEGG organism pathway
Organism: Papio anubis (olive baboon) (Eukaryotes > Animals > Mammals > Primates)
Derived from the reference map by orthology, which does not show that the pathway is active here.

Reaction sequence 1
Step 1: L-Leucine <=> 4-Methyl-2-oxopentanoate. L-Leucine + 2-Oxoglutarate <=> 4-Methyl-2-oxopentanoate + L-Glutamate (R01090, EC 2.6.1.42). Catalysed by branched-chain amino acid aminotransferase: BCAT1 (101015162).
Step 2: 4-Methyl-2-oxopentanoate + Enzyme N6-(lipoyl)lysine => [Dihydrolipoyllysine-residue (2-methylpropanoyl)transferase] S-(3-methylbutanoyl)dihydrolipoyllysine. 4-Methyl-2-oxopentanoate + Thiamin diphosphate <=> 3-Methyl-1-hydroxybutyl-ThPP + CO2 (R07601, EC 1.2.4.4). Catalysed by 2-oxoisovalerate dehydrogenase E1 component subunit alpha: BCKDHA (101006060); 2-oxoisovalerate dehydrogenase E1 component subunit beta: BCKDHB (101002217). Then: 3-Methyl-1-hydroxybutyl-ThPP + Enzyme N6-(lipoyl)lysine <=> [Dihydrolipoyllysine-residue (2-methylpropanoyl)transferase] S-(3-methylbutanoyl)dihydrolipoyllysine + Thiamin diphosphate (R07602, EC 1.2.4.4). Catalysed by 2-oxoisovalerate dehydrogenase E1 component subunit alpha: BCKDHA; 2-oxoisovalerate dehydrogenase E1 component subunit beta: BCKDHB.
Step 3: [Dihydrolipoyllysine-residue (2-methylpropanoyl)transferase] S-(3-methylbutanoyl)dihydrolipoyllysine => 3-Methylbutanoyl-CoA + Enzyme N6-(dihydrolipoyl)lysine. 3-Methylbutanoyl-CoA + Enzyme N6-(dihydrolipoyl)lysine <=> CoA + [Dihydrolipoyllysine-residue (2-methylpropanoyl)transferase] S-(3-methylbutanoyl)dihydrolipoyllysine (R04097, EC 2.3.1.168). Catalysed by 2-oxoisovalerate dehydrogenase E2 component (dihydrolipoyl transacylase): DBT (101006578).
Step 4: Enzyme N6-(dihydrolipoyl)lysine => Enzyme N6-(lipoyl)lysine. Enzyme N6-(dihydrolipoyl)lysine + NAD+ <=> Enzyme N6-(lipoyl)lysine + NADH + H+ (R07618, EC 1.8.1.4). Catalysed by dihydrolipoyl dehydrogenase: DLD (101026160).
Step 5: From the product of step 3: 3-Methylbutanoyl-CoA => 3-Methylcrotonyl-CoA. 3-Methylbutanoyl-CoA + FAD <=> 3-Methylcrotonyl-CoA + FADH2 (R04095, EC 1.3.8.4, 1.3.8.7). Catalysed by acyl-CoA dehydrogenase: ACADM (101005305); isovaleryl-CoA dehydrogenase: IVD (101012845).
Step 6: 3-Methylcrotonyl-CoA => 3-Methylglutaconyl-CoA. ATP + 3-Methylcrotonyl-CoA + HCO3- <=> ADP + Orthophosphate + 3-Methylglutaconyl-CoA (R04138, EC 6.4.1.4). Catalysed by 3-methylcrotonyl-CoA carboxylase alpha subunit: MCCC1 (101018408); 3-methylcrotonyl-CoA carboxylase beta subunit: MCCC2 (101015818).
Step 7: 3-Methylglutaconyl-CoA <=> (S)-3-Hydroxy-3-methylglutaryl-CoA. (S)-3-Hydroxy-3-methylglutaryl-CoA <=> 3-Methylglutaconyl-CoA + H2O (R02085, EC 4.2.1.18). Catalysed by methylglutaconyl-CoA hydratase: AUH (101026404), 116268676.
Step 8: (S)-3-Hydroxy-3-methylglutaryl-CoA => Acetoacetate. (S)-3-Hydroxy-3-methylglutaryl-CoA <=> Acetyl-CoA + Acetoacetate (R01360, EC 4.1.3.4). Catalysed by hydroxymethylglutaryl-CoA lyase: HMGCLL1 (101014861), HMGCL (101017650).

Reaction sequence 2
Step 1: Propanoyl-CoA => (S)-Methylmalonyl-CoA. ATP + Propanoyl-CoA + HCO3- <=> ADP + Orthophosphate + (S)-Methylmalonyl-CoA (R01859, EC 6.4.1.3). Catalysed by propionyl-CoA carboxylase alpha subunit: PCCA (101024415); propionyl-CoA carboxylase beta subunit: PCCB (101019934).
Step 2: (S)-Methylmalonyl-CoA <=> (R)-Methylmalonyl-CoA. (R)-Methylmalonyl-CoA <=> (S)-Methylmalonyl-CoA (R02765, EC 5.1.99.1). Catalysed by methylmalonyl-CoA/ethylmalonyl-CoA epimerase: MCEE (100999745).
Step 3: (R)-Methylmalonyl-CoA <=> Succinyl-CoA (R00833, EC 5.4.99.2). Catalysed by methylmalonyl-CoA mutase: MMUT (101018180).

Further reactions
- 3-Methyl-2-oxobutanoic acid + Thiamin diphosphate => 2-Methyl-1-hydroxypropyl-ThPP. 3-Methyl-2-oxobutanoic acid + Thiamin diphosphate <=> 2-Methyl-1-hydroxypropyl-ThPP + CO2 (R07599, EC 1.2.4.4). Catalysed by 2-oxoisovalerate dehydrogenase E1 component subunit alpha: BCKDHA; 2-oxoisovalerate dehydrogenase E1 component subunit beta: BCKDHB.
- 2-Methyl-1-hydroxypropyl-ThPP + Enzyme N6-(lipoyl)lysine <=> [Dihydrolipoyllysine-residue (2-methylpropanoyl)transferase] S-(2-methylpropanoyl)dihydrolipoyllysine + Thiamin diphosphate (R07600, EC 1.2.4.4). Catalysed by 2-oxoisovalerate dehydrogenase E1 component subunit alpha: BCKDHA; 2-oxoisovalerate dehydrogenase E1 component subunit beta: BCKDHB.
- (S)-3-Methyl-2-oxopentanoic acid + Thiamin diphosphate => 2-Methyl-1-hydroxybutyl-ThPP. (S)-3-Methyl-2-oxopentanoic acid + Thiamin diphosphate <=> 2-Methyl-1-hydroxybutyl-ThPP + CO2 (R07603, EC 1.2.4.4). Catalysed by 2-oxoisovalerate dehydrogenase E1 component subunit alpha: BCKDHA; 2-oxoisovalerate dehydrogenase E1 component subunit beta: BCKDHB.
- Enzyme N6-(lipoyl)lysine + 2-Methyl-1-hydroxybutyl-ThPP => [Dihydrolipoyllysine-residue (2-methylpropanoyl)transferase] S-(2-methylbutanoyl)dihydrolipoyllysine + Thiamin diphosphate. 2-Methyl-1-hydroxybutyl-ThPP + Enzyme N6-(lipoyl)lysine <=> [Dihydrolipoyllysine-residue (2-methylpropanoyl)transferase] S-(2-methylbutanoyl)dihydrolipoyllysine + Thiamin diphosphate (R07604, EC 1.2.4.4). Catalysed by 2-oxoisovalerate dehydrogenase E1 component subunit alpha: BCKDHA; 2-oxoisovalerate dehydrogenase E1 component subunit beta: BCKDHB.
- [Dihydrolipoyllysine-residue (2-methylpropanoyl)transferase] S-(2-methylbutanoyl)dihydrolipoyllysine => (S)-2-Methylbutanoyl-CoA + Enzyme N6-(dihydrolipoyl)lysine. (S)-2-Methylbutanoyl-CoA + Enzyme N6-(dihydrolipoyl)lysine <=> CoA + [Dihydrolipoyllysine-residue (2-methylpropanoyl)transferase] S-(2-methylbutanoyl)dihydrolipoyllysine (R03174, EC 2.3.1.168). Catalysed by 2-oxoisovalerate dehydrogenase E2 component (dihydrolipoyl transacylase): DBT.
- (S)-2-Methylbutanoyl-CoA => 2-Methylbut-2-enoyl-CoA. (S)-2-Methylbutanoyl-CoA + Acceptor <=> 2-Methylbut-2-enoyl-CoA + Reduced acceptor (R03172, EC 1.3.8.1, 1.3.8.5, 1.3.8.7). Catalysed by butyryl-CoA dehydrogenase: ACADS (101013260); acyl-CoA dehydrogenase: ACADM; short-chain 2-methylacyl-CoA dehydrogenase: ACADSB (101010148).
- 2-Methylbut-2-enoyl-CoA => (2S,3S)-3-Hydroxy-2-methylbutanoyl-CoA. (2S,3S)-3-Hydroxy-2-methylbutanoyl-CoA <=> 2-Methylbut-2-enoyl-CoA + H2O (R04204, EC 4.2.1.17). Catalysed by enoyl-CoA hydratase: ECHS1 (101024244); enoyl-CoA hydratase / 3-hydroxyacyl-CoA dehydrogenase / 3,2-trans-enoyl-CoA isomerase: EHHADH (100997048); enoyl-CoA hydratase / long-chain 3-hydroxyacyl-CoA dehydrogenase: HADHA (101014815).
- (2S,3S)-3-Hydroxy-2-methylbutanoyl-CoA <=> 2-Methylacetoacetyl-CoA. (2S,3S)-3-Hydroxy-2-methylbutanoyl-CoA + NAD+ <=> 2-Methylacetoacetyl-CoA + NADH + H+ (R04203, EC 1.1.1.178, 1.1.1.35). Catalysed by 3-hydroxyacyl-CoA dehydrogenase: HADH (101018316); enoyl-CoA hydratase / 3-hydroxyacyl-CoA dehydrogenase / 3,2-trans-enoyl-CoA isomerase: EHHADH; 3-hydroxyacyl-CoA dehydrogenase / 3-hydroxy-2-methylbutyryl-CoA dehydrogenase: HSD17B10 (101012016).
- 2-Methylacetoacetyl-CoA => Propanoyl-CoA + Acetyl-CoA. Propanoyl-CoA + Acetyl-CoA <=> CoA + 2-Methylacetoacetyl-CoA (R00927, EC 2.3.1.16). Catalysed by acetyl-CoA acyltransferase 2: ACAA2 (101012951); acetyl-CoA acyltransferase: 101005262, HADHB (101015521); acetyl-CoA acyltransferase 1: ACAA1 (101006829).
- Acetyl-CoA <=> Acetoacetyl-CoA. 2 Acetyl-CoA <=> CoA + Acetoacetyl-CoA (R00238, EC 2.3.1.16, 2.3.1.9). Catalysed by acetyl-CoA C-acetyltransferase: ACAT2 (101001737), ACAT1 (101019371); acetyl-CoA acyltransferase 2: ACAA2; acetyl-CoA acyltransferase: 101005262, HADHB; acetyl-CoA acyltransferase 1: ACAA1.
- Acetyl-CoA + Acetoacetyl-CoA => (S)-3-Hydroxy-3-methylglutaryl-CoA. (S)-3-Hydroxy-3-methylglutaryl-CoA + CoA <=> Acetyl-CoA + H2O + Acetoacetyl-CoA (R01978, EC 2.3.3.10). Catalysed by hydroxymethylglutaryl-CoA synthase: HMGCS1 (101000824), HMGCS2 (101022372).
- [Dihydrolipoyllysine-residue (2-methylpropanoyl)transferase] S-(2-methylpropanoyl)dihydrolipoyllysine => 2-Methylpropanoyl-CoA + Enzyme N6-(dihydrolipoyl)lysine. 2-Methylpropanoyl-CoA + Enzyme N6-(dihydrolipoyl)lysine <=> CoA + [Dihydrolipoyllysine-residue (2-methylpropanoyl)transferase] S-(2-methylpropanoyl)dihydrolipoyllysine (R02662, EC 2.3.1.168). Catalysed by 2-oxoisovalerate dehydrogenase E2 component (dihydrolipoyl transacylase): DBT.
- 2-Methylpropanoyl-CoA => 2-Methylprop-2-enoyl-CoA. 2-Methylpropanoyl-CoA + Acceptor <=> 2-Methylprop-2-enoyl-CoA + Reduced acceptor (R02661, EC 1.3.8.1, 1.3.8.5, 1.3.8.7, 1.3.99.-). Catalysed by butyryl-CoA dehydrogenase: ACADS; acyl-CoA dehydrogenase: ACADM; short-chain 2-methylacyl-CoA dehydrogenase: ACADSB; isobutyryl-CoA dehydrogenase: ACAD8 (101018283).
- 2-Methylprop-2-enoyl-CoA => (S)-3-Hydroxyisobutyryl-CoA. 2-Methylprop-2-enoyl-CoA + H2O <=> (S)-3-Hydroxyisobutyryl-CoA (R04224, EC 4.2.1.17). Catalysed by enoyl-CoA hydratase: ECHS1; enoyl-CoA hydratase / 3-hydroxyacyl-CoA dehydrogenase / 3,2-trans-enoyl-CoA isomerase: EHHADH; enoyl-CoA hydratase / long-chain 3-hydroxyacyl-CoA dehydrogenase: HADHA.
- (S)-3-Hydroxyisobutyryl-CoA => (S)-3-Hydroxyisobutyrate. (S)-3-Hydroxyisobutyryl-CoA + H2O <=> CoA + (S)-3-Hydroxyisobutyrate (R05064, EC 3.1.2.4). Catalysed by 3-hydroxyisobutyryl-CoA hydrolase: HIBCH (101003898).
- (S)-3-Hydroxyisobutyrate <=> (S)-Methylmalonate semialdehyde. (S)-3-Hydroxyisobutyrate + NAD+ <=> (S)-Methylmalonate semialdehyde + NADH + H+ (R05066, EC 1.1.1.31). Catalysed by 3-hydroxyisobutyrate dehydrogenase: HIBADH (101013041).
- (S)-Methylmalonate semialdehyde => Methylmalonate. (S)-Methylmalonate semialdehyde + NAD+ + H2O <=> Methylmalonate + NADH + H+ (R03869, EC 1.2.1.3). Catalysed by aldehyde dehydrogenase (NAD+): ALDH1B1 (100998352), ALDH3A2 (101000694), ALDH2 (116268560); aldehyde dehydrogenase family 9 member A1: 101016128, ALDH9A1 (116268495); aldehyde dehydrogenase family 7 member A1: ALDH7A1 (101019039).
- Methylmalonate => (R)-Methylmalonyl-CoA. Methylmalonate + CoA + ATP <=> (R)-Methylmalonyl-CoA + AMP + Diphosphate (R03383, EC 6.2.1.-). Catalysed by malonyl-CoA/methylmalonyl-CoA synthetase: ACSF3 (101011656).
- (S)-Methylmalonate semialdehyde => Methylmalonate. Methylmalonate + Hydrogen peroxide <=> (S)-Methylmalonate semialdehyde + Oxygen + H2O (R03871, EC 1.2.3.1). Catalysed by aldehyde oxidase: AOX1 (101001006), AOX4 (101002286), AOX2 (101002632).
- 3-Methylcrotonyl-CoA <=> 3-Hydroxyisovaleryl-CoA. 3-Hydroxyisovaleryl-CoA <=> 3-Methylcrotonyl-CoA + H2O (R04137, EC 4.2.1.17). Catalysed by enoyl-CoA hydratase: ECHS1; enoyl-CoA hydratase / 3-hydroxyacyl-CoA dehydrogenase / 3,2-trans-enoyl-CoA isomerase: EHHADH; enoyl-CoA hydratase / long-chain 3-hydroxyacyl-CoA dehydrogenase: HADHA.
- Acetoacetate <=> Acetoacetyl-CoA. Succinyl-CoA + Acetoacetate <=> Succinate + Acetoacetyl-CoA (R00410, EC 2.8.3.5). Catalysed by 3-oxoacid CoA-transferase: 100998312, OXCT2 (100999615), OXCT1 (101019281).
- Acetoacetate => Acetoacetyl-CoA. ATP + Acetoacetate + CoA <=> AMP + Diphosphate + Acetoacetyl-CoA (R01357, EC 6.2.1.16). Catalysed by acetoacetyl-CoA synthetase: AACS (101024839).
- L-Valine <=> 3-Methyl-2-oxobutanoic acid. L-Valine + 2-Oxoglutarate <=> 3-Methyl-2-oxobutanoic acid + L-Glutamate (R01214, EC 2.6.1.42). Catalysed by branched-chain amino acid aminotransferase: BCAT1.
- (R)-3-Amino-2-methylpropanoate <=> 2-Methyl-3-oxopropanoate. (R)-3-Amino-2-methylpropanoate + Pyruvate <=> 2-Methyl-3-oxopropanoate + L-Alanine (R02050, EC 2.6.1.40). Catalysed by alanine-glyoxylate transaminase / (R)-3-amino-2-methylpropionate-pyruvate transaminase: AGXT2 (101025018).
- 2-Methyl-3-oxopropanoate => Propanoyl-CoA. 2-Methyl-3-oxopropanoate + CoA + NAD+ <=> Propanoyl-CoA + CO2 + NADH + H+ (R00922, EC 1.2.1.27). Catalysed by malonate-semialdehyde dehydrogenase (acetylating) / methylmalonate-semialdehyde dehydrogenase: ALDH6A1 (101010014).
- L-Isoleucine => (S)-3-Methyl-2-oxopentanoic acid. L-Isoleucine + H2O + Oxygen <=> (S)-3-Methyl-2-oxopentanoic acid + Ammonia + Hydrogen peroxide (R02197, EC 1.4.3.2). Catalysed by L-amino-acid oxidase: IL4I1 (101019624), 110742566.
- L-Isoleucine <=> (S)-3-Methyl-2-oxopentanoic acid. L-Isoleucine + 2-Oxoglutarate <=> (S)-3-Methyl-2-oxopentanoic acid + L-Glutamate (R02199, EC 2.6.1.42). Catalysed by branched-chain amino acid aminotransferase: BCAT1.
- L-3-Aminoisobutanoate <=> (S)-Methylmalonate semialdehyde. L-3-Aminoisobutanoate + 2-Oxoglutarate <=> (S)-Methylmalonate semialdehyde + L-Glutamate (R04188, EC 2.6.1.22). Catalysed by 4-aminobutyrate aminotransferase / (S)-3-amino-2-methylpropionate transaminase: ABAT (101025625).

Compounds on the reference map, across all species
Acetyl-CoA; Thiamin diphosphate; Succinyl-CoA; Propanoyl-CoA; L-Leucine; 3-Methyl-2-oxobutanoic acid; Acetoacetate; L-Valine; 4-Methyl-2-oxopentanoate; Acetoacetyl-CoA; 2-Methyl-3-oxopropanoate; (S)-3-Hydroxy-3-methylglutaryl-CoA; L-Isoleucine; 2-Methylpropanoyl-CoA; (S)-3-Methyl-2-oxopentanoic acid; (S)-Methylmalonyl-CoA; (R)-3-Amino-2-methylpropanoate; (R)-Methylmalonyl-CoA; Methylmalonate; 3-Methylbutanoyl-CoA; 3-Methylcrotonyl-CoA; 3-Methylglutaconyl-CoA; L-3-Aminoisobutanoate; 2-Methylacetoacetyl-CoA; 2-Methylbut-2-enoyl-CoA; 2-Methylprop-2-enoyl-CoA; (2S,3S)-3-Hydroxy-2-methylbutanoyl-CoA; Branched chain fatty acid; 3-Hydroxyisovaleryl-CoA; (S)-3-Hydroxyisobutyryl-CoA; (S)-3-Hydroxyisobutyrate; (S)-Methylmalonate semialdehyde; Enzyme N6-(lipoyl)lysine; Enzyme N6-(dihydrolipoyl)lysine; 3-Methyl-1-hydroxybutyl-ThPP; [Dihydrolipoyllysine-residue (2-methylpropanoyl)transferase] S-(3-methylbutanoyl)dihydrolipoyllysine; 2-Methyl-1-hydroxypropyl-ThPP; [Dihydrolipoyllysine-residue (2-methylpropanoyl)transferase] S-(2-methylpropanoyl)dihydrolipoyllysine; 2-Methyl-1-hydroxybutyl-ThPP; [Dihydrolipoyllysine-residue (2-methylpropanoyl)transferase] S-(2-methylbutanoyl)dihydrolipoyllysine; (S)-2-Methylbutanoyl-CoA; 3-Hydroxyisovalerate

The pathway described above: Valine, leucine and isoleucine degradation - Papio anubis (olive baboon)
KEGG pathway panu00280
Class: Metabolism > Amino acid metabolism

Modules complete in this genome
- Leucine degradation, leucine => acetoacetate + acetyl-CoA (M00036)
- Propanoyl-CoA metabolism, propanoyl-CoA => succinyl-CoA (M00741)

Related pathways
- Citrate cycle (TCA cycle); Pyrimidine metabolism; Valine, leucine and isoleucine biosynthesis; Propanoate metabolism; Terpenoid backbone biosynthesis
